Beta-alanine metabolism in Corynebacterium sp HFH0082
Subsystem of AGORA2 Corynebacterium sp HFH0082, a genome-scale metabolic model of Corynebacterium sp HFH0082, version 2.01. It holds 4 reactions and 3 genes.

reaction | equation | compartment | EC | gene rule | PMID
Aminobutyraldehyde Dehydrogenase | 4-Aminobutanal + H2O + NAD+ -> 4-Aminobutanoate + 2 H+ + NADH | cytosol | 1.2.1.-, 1.2.1.19, 1.2.1.3 | HMPREF1206_RS09510 or HMPREF1206_RS10025 | -
4-Aminobutyraldehyde:nad[c]+ oxidoreductase | 4-Aminobutanal + H2O + NADP+ <-> 4-Aminobutanoate + 2 H+ + NADPH | cytosol | 1.2.1.3 | HMPREF1206_RS09510 or HMPREF1206_RS10025 | -
Aspartate 1-Decarboxylase | L-aspartate + H+ -> beta-alanine + CO2 | cytosol | 4.1.1.11, 4.1.1.15 | HMPREF1206_RS00680 | -
Beta-Aminopropion Aldehyde:NAD+ Oxidoreductase | beta-Aminopropion aldehyde + H2O + NAD+ -> beta-alanine + 2 H+ + NADH | cytosol | - | HMPREF1206_RS09510 or HMPREF1206_RS10025 | -

Genes: HMPREF1206_RS09510, HMPREF1206_RS10025, HMPREF1206_RS00680